Organism: Brassica oleracea
Source: MapMan bin assignment (PLAZA 5.0)

Genes assigned to this bin (7):
BolC2t07102H, BolC4t23947H, BolC4t27157H, BolC9t58352H, BolC9t58355H, BolC9t58368H, BolSC94t61275H

MapMan bin: Chromatin organisation > DNA methylation > RNA-directed DNA methylation (RdDM) pathway > siRNA-integrating factor (AGO)
Identifier: 12.5.1.13
Parent bin: Chromatin organisation > DNA methylation > RNA-directed DNA methylation (RdDM) pathway
